# YIPF6
Organism: Homo sapiens
Evidence: text mining, prediction, high-throughput screens or automatic expansion of pathway diagrams; not curated as such by hand
Identifier: Q96EC8
Protein name: Protein YIPF6

Text-mined or predicted regulation:
Transcription factors without a cited paper, each regulates transcription of YIPF6: CTCF, ETS1, FOXA1, GATA3, HNF4A, STAT1, TFAP2C [PAZAR, DoRothEA confidence D]; YY1 [ENCODE-proximal]